Organism: Methanospirillum hungatei JF-1. Proteins placed by automatic annotation (unreviewed entries).

Sub-pathway: methane from methyl-coenzyme M
Step 1 of 1: coenzyme-B sulfoethylthiotransferase (EC 2.8.4.1). Genes: Mhun_2144 (Q2FSD8), Mhun_2148 (Q2FSN0), Mhun_2147 (Q2FSN1)
  coenzyme B + methyl-coenzyme M = coenzyme M-coenzyme B heterodisulfide + methane [RHEA:12532]

Pathway: methyl-coenzyme M reduction (one-carbon metabolism) in Methanospirillum hungatei JF-1.
